L-lysine biosynthesis via DAP pathway in Liquorilactobacillus hordei DSM 19519

Class: Amino-acid biosynthesis. Proteins placed by automatic annotation (unreviewed entries).

Sub-pathway: (S)-tetrahydrodipicolinate from L-aspartate
Step 1 of 4: aspartate kinase (EC 2.7.2.4). Genes: FC92_GL001654 (A0A0R1MTN1)
  L-aspartate + ATP = 4-phospho-L-aspartate + ADP [RHEA:23776]
Step 2 of 4: aspartate-semialdehyde dehydrogenase (EC 1.2.1.11). Genes: asd (FC92_GL001601, A0A0R1MJJ8)
  L-aspartate 4-semialdehyde + phosphate + NADP(+) = 4-phospho-L-aspartate + NADPH + H(+) [RHEA:24284]
Step 3 of 4: 4-hydroxy-tetrahydrodipicolinate synthase (EC 4.3.3.7). Genes: dapA (FC92_GL001600, A0A0R1MVI5)
  L-aspartate 4-semialdehyde + pyruvate = (2S,4S)-4-hydroxy-2,3,4,5-tetrahydrodipicolinate + H2O + H(+) [RHEA:34171]
Step 4 of 4: 4-hydroxy-tetrahydrodipicolinate reductase (EC 1.17.1.8). Genes: dapB (FC92_GL000018, A0A0R1MT08)
  (S)-2,3,4,5-tetrahydrodipicolinate + NAD(+) + H2O = (2S,4S)-4-hydroxy-2,3,4,5-tetrahydrodipicolinate + NADH + H(+) [RHEA:35323]
  (S)-2,3,4,5-tetrahydrodipicolinate + NADP(+) + H2O = (2S,4S)-4-hydroxy-2,3,4,5-tetrahydrodipicolinate + NADPH + H(+) [RHEA:35331]

Sub-pathway: LL-2,6-diaminopimelate from (S)-tetrahydrodipicolinate (acetylase route)
Step 1 of 3: tetrahydrodipicolinate N-acetyltransferase (EC 2.3.1.89). Genes: dapH (FC92_GL001953, A0A0R1M6V4)
  (S)-2,3,4,5-tetrahydrodipicolinate + acetyl-CoA + H2O = L-2-acetamido-6-oxoheptanedioate + CoA [RHEA:13085]
Step 3 of 3: N-acetyldiaminopimelate deacetylase (EC 3.5.1.47). Genes: FC92_GL001952 (A0A0R1M6V9)
  N-acetyl-(2S,6S)-2,6-diaminopimelate + H2O = (2S,6S)-2,6-diaminopimelate + acetate [RHEA:20405]

Sub-pathway: LL-2,6-diaminopimelate from (S)-tetrahydrodipicolinate (succinylase route)
Step 3 of 3: succinyl-diaminopimelate desuccinylase (EC 3.5.1.18). Genes: FC92_GL000606 (A0A0R1MJH7), FC92_GL000796 (A0A0R1MMS0)
  N-succinyl-(2S,6S)-2,6-diaminopimelate + H2O = (2S,6S)-2,6-diaminopimelate + succinate [RHEA:22608]

Sub-pathway: DL-2,6-diaminopimelate from LL-2,6-diaminopimelate
Step 1 of 1: diaminopimelate epimerase (EC 5.1.1.7). Genes: dapF (FC92_GL001635, A0A0R1MJN8)
  (2S,6S)-2,6-diaminopimelate = meso-2,6-diaminopimelate [RHEA:15393]

Sub-pathway: L-lysine from DL-2,6-diaminopimelate
Step 1 of 1: diaminopimelate decarboxylase (EC 4.1.1.20). Genes: lysA (FC92_GL000431, A0A0R1MQJ5)
  meso-2,6-diaminopimelate + H(+) = L-lysine + CO2 [RHEA:15101]
